Organism: Lotus japonicus
Source: MapMan bin assignment (MapMan store resource 543)

Phosphodiesterase (1):
lotjagi1g1v0596400

Component peptidase (1):
lotjagi6g1v0144400

MapMan bin: DNA damage response > DNA-protein crosslink (DPC) repair
Identifier: 14.10
Parent bin: DNA damage response
Child terms with annotated genes: DNA damage response > DNA-protein crosslink (DPC) repair > tyrosyl-DNA phosphodiesterase (TDP1) (1); DNA damage response > DNA-protein crosslink (DPC) repair > protein component peptidase (WSS1a) (1)
